# Two-component system - Fervidobacterium nodosum
KEGG pathway fno02020
Organism: Fervidobacterium nodosum (Prokaryotes > Bacteria > Thermotogota > Fervidobacterium)
Projected from a reference pathway through KEGG orthologs, so not all of it need apply to this organism.
Class: Environmental Information Processing > Signal transduction

Two-component signal transduction systems enable bacteria to sense, respond, and adapt to changes in their environment or in their intracellular state. Each two-component system consists of a sensor protein-histidine kinase (HK) and a response regulator (RR). In the prototypical two-component pathway, the sensor HK phosphorylates its own conserved His residue in response to a signal(s) in the environment. Subsequently, the phosphoryl group of HK is transferred onto a specific Asp residue on the RR. The activated RR can then effect changes in cellular physiology, often by regulating gene expression. Two-component pathways thus often enable cells to sense and respond to stimuli by inducing changes in transcription.

Interactions and regulation (reference wiring, genes placed by orthology):
Orthophosphate is linked to Fnod_1489 [phoR] (relation type not given).
Fnod_1489 [phoR] activates Fnod_0092 [phoB1] by phosphorylation.
Fnod_0092 [phoB1] induces expression of Fnod_0754 [ALP].
Fnod_1185 [rpoN] induces expression of Fnod_0201 [pilA].
The complex of Fnod_0690 [cheA]/Fnod_0915 [cheA] + Fnod_0128 [mcp]/Fnod_1100 [mcp]/Fnod_1435 [mcp] + Fnod_0691 [cheW]/Fnod_0822 [cheW] activates Fnod_0692 [cheY] and Fnod_0046 [cheB]/Fnod_0914 [cheB] by phosphorylation.
Fnod_0046 [cheB]/Fnod_0914 [cheB] inhibits Fnod_0128 [mcp]/Fnod_1100 [mcp]/Fnod_1435 [mcp] by demethylation.
Fnod_1104 [cheR]/Fnod_0917 [cheR] activates Fnod_0128 [mcp]/Fnod_1100 [mcp]/Fnod_1435 [mcp] by methylation.
Fnod_1653 [flgM] inhibits Fnod_0383 [fliA].

Genes:
Fnod_1489: PAS/PAC sensor signal transduction histidine kinase [K07636; EC 2.7.13.3]
Fnod_0092: response regulator receiver protein [K07658]
Fnod_0754: Alkaline phosphatase [K01077; EC 3.1.3.1]
Fnod_1428: phosphate binding protein [K02040]
Fnod_1007: protease Do [K04771; EC 3.4.21.107]
Fnod_1479: flagellin domain protein [K02406]
Fnod_1476: flagellin domain protein [K02406]
Fnod_1551: flagellin domain protein [K02406]
Fnod_1478: flagellin domain protein [K02406]
Fnod_0383: RNA polymerase, sigma 28 subunit, FliA/WhiG [K02405]
Fnod_1535: MotA/TolQ/ExbB proton channel [K02556]
Fnod_0001: chromosomal replication initiator protein DnaA [K02313]
Fnod_0879: PAS/PAC sensor signal transduction histidine kinase [K13533; EC 2.7.13.3]
Fnod_0471: Malate dehydrogenase (oxaloacetate-decarboxylating) [K00027; EC 1.1.1.38]
Fnod_1511: carbon storage regulator, CsrA [K03563]
Fnod_0261: glutamine synthetase, type I [K01915; EC 6.3.1.2]
Fnod_1449: glutamine synthetase, type I [K01915; EC 6.3.1.2]
Fnod_0212: 3-oxoacid CoA-transferase, A subunit [K01034; EC 2.8.3.8, 2.8.3.9]
Fnod_0211: 3-oxoacid CoA-transferase, B subunit [K01035; EC 2.8.3.8, 2.8.3.9]
Fnod_0314: acetyl-CoA acetyltransferase [K00626; EC 2.3.1.9]
Fnod_1185: sigma-54 DNA-binding domain protein [K03092]
Fnod_0201: type IV pilin-related protein [K02650]
Fnod_1104: Protein-glutamate O-methyltransferase [K00575; EC 2.1.1.80]
Fnod_0917: MCP methyltransferase CheR-type [K00575; EC 2.1.1.80]
Fnod_0128: methyl-accepting chemotaxis sensory transducer [K03406]
Fnod_1100: methyl-accepting chemotaxis sensory transducer [K03406]
Fnod_1435: methyl-accepting chemotaxis sensory transducer [K03406]
Fnod_0691: putative CheW protein [K03408]
Fnod_0822: putative CheW protein [K03408]
Fnod_0690: CheA signal transduction histidine kinase [K03407; EC 2.7.13.3]
Fnod_0915: CheA signal transduction histidine kinase [K03407; EC 2.7.13.3]
Fnod_0692: response regulator receiver protein [K03413]
Fnod_0046: response regulator receiver modulated CheB methylesterase [K03412; EC 3.1.1.61, 3.5.1.44]
Fnod_0914: hypothetical protein [K03412; EC 3.1.1.61, 3.5.1.44]
Fnod_1308: cyclic nucleotide-binding protein [K10914]
Fnod_0024: polysaccharide export protein [K01991]
Fnod_0229: UDP-N-acetylglucosamine 2-epimerase [K01791; EC 5.1.3.14]
Fnod_1076: peptidase M42 family protein [K01179; EC 3.2.1.4]
Fnod_1560: glycoside hydrolase family 5 [K01179; EC 3.2.1.4]
Fnod_1653: putative anti-sigma-28 factor, FlgM [K02398]
